Pathway: Purine metabolism - Shewanella psychromarinicola
KEGG pathway spsr00230
Organism: Shewanella psychromarinicola (Prokaryotes > Bacteria > other Gammaproteobacteria > Shewanella)
The steps and any description are KEGG's general ones. This genome's genes are matched to them by orthology.
Class: Metabolism > Nucleotide metabolism

[De novo purine biosynthesis, PRPP + glutamine => IMP (module M00048, complete in this genome)]
1) 5-Phospho-alpha-D-ribose 1-diphosphate + L-Glutamine => 5-Phosphoribosylamine. 5-Phosphoribosylamine + Diphosphate + L-Glutamate <=> L-Glutamine + 5-Phospho-alpha-D-ribose 1-diphosphate + H2O (R01072, EC 2.4.2.14). Catalysed by amidophosphoribosyltransferase: EGC80_19370.
2) 5-Phosphoribosylamine => 5'-Phosphoribosylglycinamide. ATP + 5-Phosphoribosylamine + Glycine <=> ADP + Orthophosphate + 5'-Phosphoribosylglycinamide (R04144, EC 6.3.4.13). Catalysed by phosphoribosylamine---glycine ligase: purD (EGC80_01805).
3) 5'-Phosphoribosylglycinamide => 5'-Phosphoribosyl-N-formylglycinamide. 10-Formyltetrahydrofolate + 5'-Phosphoribosylglycinamide <=> Tetrahydrofolate + 5'-Phosphoribosyl-N-formylglycinamide (R04325, EC 2.1.2.2). Catalysed by phosphoribosylglycinamide formyltransferase 1: EGC80_13670. Alternatively: Formate + ATP + 5'-Phosphoribosylglycinamide <=> ADP + Orthophosphate + 5'-Phosphoribosyl-N-formylglycinamide (R06974, EC 6.3.1.21). Catalysed by phosphoribosylglycinamide formyltransferase 2: EGC80_09535.
4) 5'-Phosphoribosyl-N-formylglycinamide => 2-(Formamido)-N1-(5'-phosphoribosyl)acetamidine. ATP + 5'-Phosphoribosyl-N-formylglycinamide + L-Glutamine + H2O <=> ADP + Orthophosphate + 2-(Formamido)-N1-(5'-phosphoribosyl)acetamidine + L-Glutamate (R04463, EC 6.3.5.3). Catalysed by phosphoribosylformylglycinamidine synthase: EGC80_20610.
5) 2-(Formamido)-N1-(5'-phosphoribosyl)acetamidine => Aminoimidazole ribotide. ATP + 2-(Formamido)-N1-(5'-phosphoribosyl)acetamidine <=> ADP + Orthophosphate + Aminoimidazole ribotide (R04208, EC 6.3.3.1). Catalysed by phosphoribosylformylglycinamidine cyclo-ligase: EGC80_13675.
6) Aminoimidazole ribotide => 5-Carboxyamino-1-(5-phospho-D-ribosyl)imidazole. ATP + Aminoimidazole ribotide + HCO3- <=> ADP + Orthophosphate + 5-Carboxyamino-1-(5-phospho-D-ribosyl)imidazole (R07404, EC 6.3.4.18). Catalysed by 5-(carboxyamino)imidazole ribonucleotide synthase: EGC80_21000.
7) 5-Carboxyamino-1-(5-phospho-D-ribosyl)imidazole <=> 1-(5-Phospho-D-ribosyl)-5-amino-4-imidazolecarboxylate (R07405, EC 5.4.99.18). Catalysed by 5-(carboxyamino)imidazole ribonucleotide mutase: purE (EGC80_20995).
8) 1-(5-Phospho-D-ribosyl)-5-amino-4-imidazolecarboxylate <=> 1-(5'-Phosphoribosyl)-5-amino-4-(N-succinocarboxamide)-imidazole. ATP + 1-(5-Phospho-D-ribosyl)-5-amino-4-imidazolecarboxylate + L-Aspartate <=> ADP + Orthophosphate + 1-(5'-Phosphoribosyl)-5-amino-4-(N-succinocarboxamide)-imidazole (R04591, EC 6.3.2.6). Catalysed by phosphoribosylaminoimidazole-succinocarboxamide synthase: EGC80_06345.
9) 1-(5'-Phosphoribosyl)-5-amino-4-(N-succinocarboxamide)-imidazole <=> 1-(5'-Phosphoribosyl)-5-amino-4-imidazolecarboxamide. 1-(5'-Phosphoribosyl)-5-amino-4-(N-succinocarboxamide)-imidazole <=> Fumarate + 1-(5'-Phosphoribosyl)-5-amino-4-imidazolecarboxamide (R04559, EC 4.3.2.2). Catalysed by adenylosuccinate lyase: EGC80_14670.
10) 1-(5'-Phosphoribosyl)-5-amino-4-imidazolecarboxamide => 1-(5'-Phosphoribosyl)-5-formamido-4-imidazolecarboxamide. 10-Formyltetrahydrofolate + 1-(5'-Phosphoribosyl)-5-amino-4-imidazolecarboxamide <=> Tetrahydrofolate + 1-(5'-Phosphoribosyl)-5-formamido-4-imidazolecarboxamide (R04560, EC 2.1.2.3). Catalysed by phosphoribosylaminoimidazolecarboxamide formyltransferase / IMP cyclohydrolase: purH (EGC80_01800).
11) 1-(5'-Phosphoribosyl)-5-formamido-4-imidazolecarboxamide <=> IMP. IMP + H2O <=> 1-(5'-Phosphoribosyl)-5-formamido-4-imidazolecarboxamide (R01127, EC 3.5.4.10). Catalysed by phosphoribosylaminoimidazolecarboxamide formyltransferase / IMP cyclohydrolase: purH.

[Guanine ribonucleotide biosynthesis, IMP => GDP,GTP (module M00050, complete in this genome)]
1) IMP => Xanthosine 5'-phosphate. IMP + NAD+ + H2O <=> Xanthosine 5'-phosphate + NADH + H+ (R01130, EC 1.1.1.205). Catalysed by IMP dehydrogenase: guaB (EGC80_20630).
2) Xanthosine 5'-phosphate => GMP. ATP + Xanthosine 5'-phosphate + Ammonia <=> AMP + Diphosphate + GMP (R01230, EC 6.3.5.2). Catalysed by GMP synthase (glutamine-hydrolysing): EGC80_20625. Alternatively: ATP + Xanthosine 5'-phosphate + L-Glutamine + H2O <=> AMP + Diphosphate + GMP + L-Glutamate (R01231, EC 6.3.5.2). Catalysed by GMP synthase (glutamine-hydrolysing): EGC80_20625.
3) GMP <=> GDP. ATP + GMP <=> ADP + GDP (R00332, EC 2.7.4.8). Catalysed by guanylate kinase: EGC80_02590.
4) GDP <=> GTP. ATP + GDP <=> ADP + GTP (R00330, EC 2.7.4.6). Catalysed by nucleoside-diphosphate kinase: EGC80_18975.

[Adenine ribonucleotide biosynthesis, IMP => ADP,ATP (module M00049, complete in this genome)]
1) IMP => N6-(1,2-Dicarboxyethyl)-AMP. GTP + IMP + L-Aspartate <=> GDP + Orthophosphate + N6-(1,2-Dicarboxyethyl)-AMP (R01135, EC 6.3.4.4). Catalysed by adenylosuccinate synthase: EGC80_08065.
2) N6-(1,2-Dicarboxyethyl)-AMP => AMP. N6-(1,2-Dicarboxyethyl)-AMP <=> Fumarate + AMP (R01083, EC 4.3.2.2). Catalysed by adenylosuccinate lyase: EGC80_14670.
3) AMP <=> ADP. ATP + AMP <=> 2 ADP (R00127, EC 2.7.4.3). Catalysed by adenylate kinase: EGC80_18870.
4) ADP <=> ATP. ATP + NDP <=> ADP + Nucleoside triphosphate (R00331, EC 2.7.4.6). Catalysed by nucleoside-diphosphate kinase: EGC80_18975.

[Deoxyribonucleotide biosynthesis, ADP/GDP/CDP/UDP => dATP/dGTP/dCTP/dUTP (module M00053, complete in this genome)]
1) ADP => dADP. dADP + Thioredoxin disulfide + H2O <=> Thioredoxin + ADP (R02017, EC 1.17.4.1). Catalysed by ribonucleoside-diphosphate reductase alpha chain: EGC80_15340; ribonucleoside-diphosphate reductase beta chain: EGC80_15335.
2) dADP <=> dATP. ATP + dADP <=> ADP + dATP (R01137, EC 2.7.4.6). Catalysed by nucleoside-diphosphate kinase: EGC80_18975.
3) New starting compound: GDP => dGDP. dGDP + Thioredoxin disulfide + H2O <=> GDP + Thioredoxin (R02019, EC 1.17.4.1). Catalysed by ribonucleoside-diphosphate reductase alpha chain: EGC80_15340; ribonucleoside-diphosphate reductase beta chain: EGC80_15335.
4) dGDP <=> dGTP. ATP + dGDP <=> ADP + dGTP (R01857, EC 2.7.4.6). Catalysed by nucleoside-diphosphate kinase: EGC80_18975.
5) New starting compound: CDP => dCDP. dCDP + Thioredoxin disulfide + H2O <=> Thioredoxin + CDP (R02024, EC 1.17.4.1). Catalysed by ribonucleoside-diphosphate reductase alpha chain: EGC80_15340; ribonucleoside-diphosphate reductase beta chain: EGC80_15335.
6) dCDP => dCTP. ATP + dCDP <=> ADP + dCTP (R02326, EC 2.7.4.6). Catalysed by nucleoside-diphosphate kinase: EGC80_18975.
7) New starting compound: UDP => dUDP. dUDP + Thioredoxin disulfide + H2O <=> Thioredoxin + UDP (R02018, EC 1.17.4.1). Catalysed by ribonucleoside-diphosphate reductase alpha chain: EGC80_15340; ribonucleoside-diphosphate reductase beta chain: EGC80_15335.
8) dUDP => dUTP. ATP + dUDP <=> ADP + dUTP (R02331, EC 2.7.4.6). Catalysed by nucleoside-diphosphate kinase: EGC80_18975.

[Adenine ribonucleotide degradation, AMP => Urate (module M00958, partly present)]
1) AMP => IMP. Reaction R00181. No gene is listed for this step.
2) IMP => Inosine. IMP + H2O <=> Inosine + Orthophosphate (R01126, EC 3.1.3.5, 3.1.3.-). Catalysed by 5'-nucleotidase: EGC80_16035, EGC80_20760; 5'-nucleotidase: EGC80_18465; 5'/3'-nucleotidase: surE (EGC80_21145); 5'-nucleotidase / UDP-sugar diphosphatase: EGC80_14425; GMP/IMP 5'-nucleotidase: EGC80_05610.
3) From the substrate of step 1: AMP => Adenosine. AMP + H2O <=> Adenosine + Orthophosphate (R00183, EC 3.1.3.5). Catalysed by 5'-nucleotidase: EGC80_16035, EGC80_20760; 5'-nucleotidase: EGC80_18465; 5'/3'-nucleotidase: surE; 5'-nucleotidase / UDP-sugar diphosphatase: EGC80_14425.
4) Adenosine => Inosine. Adenosine + H2O <=> Inosine + Ammonia (R01560, EC 3.5.4.4). Catalysed by adenosine deaminase: EGC80_05165; purine-nucleoside/S-methyl-5'-thioadenosine phosphorylase / adenosine deaminase: pgeF (EGC80_08905).
5) Inosine <=> Hypoxanthine. Inosine + Orthophosphate <=> Hypoxanthine + alpha-D-Ribose 1-phosphate (R01863, EC 2.4.2.1). Catalysed by purine-nucleoside phosphorylase: xapA (EGC80_09620); purine-nucleoside phosphorylase: deoD (EGC80_21420); purine-nucleoside/S-methyl-5'-thioadenosine phosphorylase / adenosine deaminase: pgeF; purine/pyrimidine-nucleoside phosphorylase: EGC80_02775.
6) Hypoxanthine => Xanthine. Reaction R01768 or R01769. No gene is listed for this step.
7) Xanthine => Urate. Reaction R02103 or R02107. No gene is listed for this step.

[Guanine ribonucleotide degradation, GMP => Urate (module M00959, partly present)]
1) GMP => Guanosine. GMP + H2O <=> Guanosine + Orthophosphate (R01227, EC 3.1.3.5, 3.1.3.-). Catalysed by 5'-nucleotidase: EGC80_16035, EGC80_20760; 5'-nucleotidase: EGC80_18465; 5'/3'-nucleotidase: surE; 5'-nucleotidase / UDP-sugar diphosphatase: EGC80_14425; GMP/IMP 5'-nucleotidase: EGC80_05610.
2) Guanosine <=> Guanine. Guanosine + Orthophosphate <=> Guanine + alpha-D-Ribose 1-phosphate (R02147, EC 2.4.2.1). Catalysed by purine-nucleoside phosphorylase: xapA; purine-nucleoside phosphorylase: deoD; purine-nucleoside/S-methyl-5'-thioadenosine phosphorylase / adenosine deaminase: pgeF; purine/pyrimidine-nucleoside phosphorylase: EGC80_02775.
3) Guanine => Xanthine. Reaction R01676. No gene is listed for this step.
4) Xanthine => Urate. Reaction R02103 or R02107. No gene is listed for this step.

[Further reactions]
- D-Ribose 5-phosphate => 5-Phospho-alpha-D-ribose 1-diphosphate. ATP + D-Ribose 5-phosphate <=> AMP + 5-Phospho-alpha-D-ribose 1-diphosphate (R01049, EC 2.7.6.1). Catalysed by ribose-phosphate pyrophosphokinase: EGC80_09225.
- 1-(5'-Phosphoribosyl)-5-amino-4-imidazolecarboxamide <=> 5-Amino-4-imidazolecarboxyamide. 1-(5'-Phosphoribosyl)-5-amino-4-imidazolecarboxamide + Diphosphate <=> 5-Amino-4-imidazolecarboxyamide + 5-Phospho-alpha-D-ribose 1-diphosphate (R04378, EC 2.4.2.7). Catalysed by adenine phosphoribosyltransferase: EGC80_18920.
- AMP => Adenine. AMP + H2O <=> Adenine + D-Ribose 5-phosphate (R00182, EC 3.2.2.4). Catalysed by pyrimidine/purine-5'-nucleotide nucleosidase: EGC80_11815.
- Hypoxanthine => IMP. IMP + Diphosphate <=> Hypoxanthine + 5-Phospho-alpha-D-ribose 1-diphosphate (R01132, EC 2.4.2.8). Catalysed by hypoxanthine phosphoribosyltransferase: hpt (EGC80_01125).
- Adenine <=> Deoxyadenosine. Deoxyadenosine + Orthophosphate <=> Adenine + 2-Deoxy-D-ribose 1-phosphate (R02557, EC 2.4.2.1). Catalysed by purine-nucleoside phosphorylase: xapA; purine-nucleoside phosphorylase: deoD.
- dAMP <=> dADP. ATP + dAMP <=> ADP + dADP (R01547, EC 2.7.4.3). Catalysed by adenylate kinase: EGC80_18870.
- dAMP <=> Deoxyadenosine. dAMP + H2O <=> Deoxyadenosine + Orthophosphate (R02088, EC 3.1.3.5, 3.1.3.89). Catalysed by 5'-nucleotidase: EGC80_16035, EGC80_20760; 5'-nucleotidase: EGC80_18465; 5'/3'-nucleotidase: surE; 5'-deoxynucleotidase: EGC80_16870; 5'-nucleotidase / UDP-sugar diphosphatase: EGC80_14425.
- Deoxyadenosine => Deoxyinosine. Deoxyadenosine + H2O <=> Deoxyinosine + Ammonia (R02556, EC 3.5.4.4). Catalysed by adenosine deaminase: EGC80_05165.
- Deoxyinosine <=> Hypoxanthine. Deoxyinosine + Orthophosphate <=> Hypoxanthine + 2-Deoxy-D-ribose 1-phosphate (R02748, EC 2.4.2.1). Catalysed by purine-nucleoside phosphorylase: xapA; purine-nucleoside phosphorylase: deoD.
- AMP <=> Adenine. AMP + Diphosphate <=> Adenine + 5-Phospho-alpha-D-ribose 1-diphosphate (R00190, EC 2.4.2.7). Catalysed by adenine phosphoribosyltransferase: EGC80_18920.
- Inosine <=> IMP. ATP + Inosine <=> ADP + IMP (R01131, EC 2.7.1.73). Catalysed by inosine kinase: EGC80_18865.
- Adenosine <=> Adenine. Adenosine + Orthophosphate <=> Adenine + alpha-D-Ribose 1-phosphate (R01561, EC 2.4.2.1). Catalysed by purine-nucleoside phosphorylase: xapA; purine-nucleoside phosphorylase: deoD; purine-nucleoside/S-methyl-5'-thioadenosine phosphorylase / adenosine deaminase: pgeF; purine/pyrimidine-nucleoside phosphorylase: EGC80_02775.
- Xanthine => Xanthosine 5'-phosphate. Xanthosine 5'-phosphate + Diphosphate <=> Xanthine + 5-Phospho-alpha-D-ribose 1-diphosphate (R02142, EC 2.4.2.8). Catalysed by hypoxanthine phosphoribosyltransferase: hpt.
- Xanthosine 5'-phosphate => Xanthosine. Xanthosine 5'-phosphate + H2O <=> Xanthosine + Orthophosphate (R02719, EC 3.1.3.5). Catalysed by 5'-nucleotidase: EGC80_16035, EGC80_20760; 5'-nucleotidase: EGC80_18465; 5'/3'-nucleotidase: surE; 5'-nucleotidase / UDP-sugar diphosphatase: EGC80_14425.
- Xanthosine <=> Xanthine. Xanthosine + Orthophosphate <=> Xanthine + alpha-D-Ribose 1-phosphate (R02297, EC 2.4.2.1). Catalysed by purine-nucleoside phosphorylase: xapA; purine-nucleoside phosphorylase: deoD; purine/pyrimidine-nucleoside phosphorylase: EGC80_02775.
- P1,P4-Bis(5'-adenosyl)tetraphosphate => ADP. P1,P4-Bis(5'-adenosyl)tetraphosphate + H2O <=> 2 ADP (R00125, EC 3.6.1.41). Catalysed by bis(5'-nucleosyl)-tetraphosphatase (symmetrical): EGC80_09480.
- ATP => AMP. ATP + H2O <=> AMP + Diphosphate (R00087, EC 3.6.1.9). Catalysed by nucleoside triphosphate diphosphatase: EGC80_21180.
- ATP => 3',5'-Cyclic AMP. ATP <=> 3',5'-Cyclic AMP + Diphosphate (R00089, EC 4.6.1.1). Catalysed by adenylate cyclase: EGC80_10200; adenylate cyclase, class 1: EGC80_02125.
- 3',5'-Cyclic AMP => AMP. 3',5'-Cyclic AMP + H2O <=> AMP (R00191, EC 3.1.4.53). Catalysed by 3',5'-cyclic-AMP phosphodiesterase: EGC80_08200.
- ATP => dATP. ATP + Formate <=> dATP + CO2 + H2O (R11634, EC 1.1.98.6). Catalysed by ribonucleoside-triphosphate reductase (formate): EGC80_19100.
- GMP <=> Guanosine. ATP + Guanosine <=> ADP + GMP (R01228, EC 2.7.1.73). Catalysed by inosine kinase: EGC80_18865.
- Guanine => GMP. GMP + Diphosphate <=> Guanine + 5-Phospho-alpha-D-ribose 1-diphosphate (R01229, EC 2.4.2.8). Catalysed by hypoxanthine phosphoribosyltransferase: hpt.
- dGTP => dGMP. dGTP + H2O <=> dGMP + Diphosphate (R01855, EC 3.6.1.-). Catalysed by XTP/dITP diphosphohydrolase: rdgB (EGC80_10630).
- dGMP <=> Deoxyguanosine. dGMP + H2O <=> Deoxyguanosine + Orthophosphate (R01968, EC 3.1.3.5, 3.1.3.89). Catalysed by 5'-nucleotidase: EGC80_16035, EGC80_20760; 5'-nucleotidase: EGC80_18465; 5'/3'-nucleotidase: surE; 5'-deoxynucleotidase: EGC80_16870; 5'-nucleotidase / UDP-sugar diphosphatase: EGC80_14425.
- dGMP <=> dGDP. ATP + dGMP <=> ADP + dGDP (R02090, EC 2.7.4.8). Catalysed by guanylate kinase: EGC80_02590.
- N6-Succino-2-amino-2'-deoxyadenylate => dZMP. N6-Succino-2-amino-2'-deoxyadenylate <=> dZMP + Fumarate (R12851, EC 4.3.2.2). Catalysed by adenylosuccinate lyase: EGC80_14670.
- dZMP => dZDP. dZMP + ATP <=> dZDP + ADP (R12852, EC 2.7.4.8). Catalysed by guanylate kinase: EGC80_02590.
- dZDP => dZTP. dZDP + ATP <=> dZTP + ADP (R12853, EC 2.7.4.6). Catalysed by nucleoside-diphosphate kinase: EGC80_18975.
- Deoxyguanosine <=> Guanine. Deoxyguanosine + Orthophosphate <=> Guanine + 2-Deoxy-D-ribose 1-phosphate (R01969, EC 2.4.2.1). Catalysed by purine-nucleoside phosphorylase: xapA; purine-nucleoside phosphorylase: deoD.
- dGTP => Deoxyguanosine. dGTP + H2O <=> Deoxyguanosine + Triphosphate (R01856, EC 3.1.5.1). Catalysed by dGTPase: EGC80_16875.
- GTP => GMP. GTP + H2O <=> GMP + Diphosphate (R00426, EC 3.6.1.9). Catalysed by nucleoside triphosphate diphosphatase: EGC80_21180.
- GTP => Guanosine 3'-diphosphate 5'-triphosphate. ATP + GTP <=> AMP + Guanosine 3'-diphosphate 5'-triphosphate (R00429, EC 2.7.6.5). Catalysed by GTP pyrophosphokinase: EGC80_21185; GTP diphosphokinase / guanosine-3',5'-bis(diphosphate) 3'-diphosphatase: EGC80_02600.
- Guanosine 3'-diphosphate 5'-triphosphate <=> Guanosine 3',5'-bis(diphosphate). Guanosine 3'-diphosphate 5'-triphosphate + H2O <=> Guanosine 3',5'-bis(diphosphate) + Orthophosphate (R03409, EC 3.6.1.11, 3.6.1.40). Catalysed by exopolyphosphatase / guanosine-5'-triphosphate,3'-diphosphate pyrophosphatase: EGC80_02035.
- Guanosine 3',5'-bis(diphosphate) <=> GDP. Guanosine 3',5'-bis(diphosphate) + H2O <=> GDP + Diphosphate (R00336, EC 3.1.7.2). Catalysed by GTP diphosphokinase / guanosine-3',5'-bis(diphosphate) 3'-diphosphatase: EGC80_02600.
- GTP => 3',5'-Cyclic GMP. GTP <=> 3',5'-Cyclic GMP + Diphosphate (R00434, EC 4.6.1.1). Catalysed by adenylate cyclase: EGC80_10200; adenylate cyclase, class 1: EGC80_02125.
- GTP => dGTP. GTP + Formate <=> dGTP + CO2 + H2O (R11633, EC 1.1.98.6). Catalysed by ribonucleoside-triphosphate reductase (formate): EGC80_19100.
- ITP => IDP. ITP + H2O <=> IDP + Orthophosphate (R00719, EC 3.6.1.73). Catalysed by inosine/xanthosine triphosphatase: EGC80_00830.
- IDP <=> ITP. ATP + IDP <=> ADP + ITP (R00722, EC 2.7.4.6). Catalysed by nucleoside-diphosphate kinase: EGC80_18975.
- ITP => IMP. ITP + H2O <=> IMP + Diphosphate (R00720, EC 3.6.1.66). Catalysed by XTP/dITP diphosphohydrolase: rdgB; nucleoside triphosphate diphosphatase: EGC80_21180.
- ADP-ribose => D-Ribose 5-phosphate. ADP-ribose + H2O <=> AMP + D-Ribose 5-phosphate (R01054, EC 3.6.1.13, 3.6.1.-). Catalysed by ADP-ribose diphosphatase: EGC80_08190; ADP compounds hydrolase: nudE (EGC80_05615).
- alpha-D-Ribose 1-phosphate <=> D-Ribose 5-phosphate (R01057, EC 5.4.2.2, 5.4.2.7). Catalysed by phosphoglucomutase: EGC80_16825; phosphopentomutase: EGC80_21425.
- XTP => Xanthosine 5'-phosphate. XTP + H2O <=> Xanthosine 5'-phosphate + Diphosphate (R02720, EC 3.6.1.66). Catalysed by XTP/dITP diphosphohydrolase: rdgB.
- dIDP <=> dITP. ATP + dIDP <=> ADP + dITP (R03530, EC 2.7.4.6). Catalysed by nucleoside-diphosphate kinase: EGC80_18975.
- dITP => 2'-Deoxyinosine 5'-phosphate. dITP + H2O <=> 2'-Deoxyinosine 5'-phosphate + Diphosphate (R03531, EC 3.6.1.66). Catalysed by XTP/dITP diphosphohydrolase: rdgB.
- 2',3'-Cyclic AMP => 3'-AMP. 2',3'-Cyclic AMP + H2O <=> 3'-AMP (R03537, EC 3.1.4.16). Catalysed by 2',3'-cyclic-nucleotide 2'-phosphodiesterase / 3'-nucleotidase: EGC80_14305.
- 3'-AMP => Adenosine. 3'-AMP + H2O <=> Adenosine + Orthophosphate (R01562, EC 3.1.3.6). Catalysed by 2',3'-cyclic-nucleotide 2'-phosphodiesterase / 3'-nucleotidase: EGC80_14305; 5'/3'-nucleotidase: surE.
- 2',3'-Cyclic GMP => Guanosine 3'-phosphate. 2',3'-Cyclic GMP + H2O <=> Guanosine 3'-phosphate (R05135, EC 3.1.4.16). Catalysed by 2',3'-cyclic-nucleotide 2'-phosphodiesterase / 3'-nucleotidase: EGC80_14305.
- Guanosine 3'-phosphate => Guanosine. Guanosine 3'-phosphate + H2O <=> Guanosine + Orthophosphate (R02148, EC 3.1.3.6). Catalysed by 2',3'-cyclic-nucleotide 2'-phosphodiesterase / 3'-nucleotidase: EGC80_14305; 5'/3'-nucleotidase: surE.
- Sulfate => Adenylyl sulfate. ATP + Sulfate <=> Diphosphate + Adenylyl sulfate (R00529, EC 2.7.7.4). Catalysed by sulfate adenylyltransferase subunit 1: cysN (EGC80_00870); sulfate adenylyltransferase subunit 2: cysD (EGC80_00875).
- Adenylyl sulfate => 3'-Phosphoadenylyl sulfate. ATP + Adenylyl sulfate <=> ADP + 3'-Phosphoadenylyl sulfate (R00509, EC 2.7.1.25). Catalysed by adenylylsulfate kinase: cysC (EGC80_00860).

[Compounds on the reference map, across all species]
ATP; ADP; CO2; Ammonia; AMP; GDP; Glycine; DNA; GTP; RNA; Glyoxylate; 3'-Phosphoadenylyl sulfate; Adenosine 3',5'-bisphosphate; Sulfate; L-Glutamine; ITP; Urea; IDP; D-Ribose 5-phosphate; 5-Phospho-alpha-D-ribose 1-diphosphate; IMP; dATP; GMP; Adenine; Carbamoyl phosphate; dADP; Oxalate; Adenosine; Adenylyl sulfate; Guanine; Hypoxanthine; dGTP; HCO3-; Inosine; ADP-ribose; Deoxyguanosine; dAMP; dGDP; dGMP; Urate; Xanthine; Guanosine; Allantoate; Deoxyadenosine; 3',5'-Cyclic AMP; (S)-Ureidoglycolate; alpha-D-Ribose 1-phosphate; Xanthosine 5'-phosphate; XTP; Oxalureate; 3',5'-Cyclic GMP; Guanosine 3',5'-bis(diphosphate); P1,P4-Bis(5'-adenosyl)tetraphosphate; P1,P4-Bis(5'-guanosyl) tetraphosphate; dIDP; dITP; 3'-AMP; Oxamate; Xanthosine; (S)-Ureidoglycine; (R)(-)-Allantoin; (S)-Allantoin; 2',3'-Cyclic AMP; N-Formiminoglycine; 5-Phosphoribosylamine; Aminoimidazole ribotide; Adenosine tetraphosphate; Inosine 5'-tetraphosphate; N6-(1,2-Dicarboxyethyl)-AMP; 5'-Phosphoribosylglycinamide; 5-Amino-4-imidazolecarboxyamide; 5'-Phosphoribosyl-N-formylglycinamide; P1,P4-Bis(5'-xanthosyl) tetraphosphate; Guanosine 3'-diphosphate 5'-triphosphate; 2-(Formamido)-N1-(5'-phosphoribosyl)acetamidine; 1-(5'-Phosphoribosyl)-5-amino-4-imidazolecarboxamide; 1-(5'-Phosphoribosyl)-5-formamido-4-imidazolecarboxamide; 1-(5-Phospho-D-ribosyl)-5-amino-4-imidazolecarboxylate; 1-(5'-Phosphoribosyl)-5-amino-4-(N-succinocarboxamide)-imidazole; 5-Aminoimidazole; Deoxyinosine; Urate-3-ribonucleoside; 5-Ureido-4-imidazole carboxylate; 5-Amino-4-imidazole carboxylate; Acetyl adenylate; Guanosine 3'-phosphate; 2',3'-Cyclic GMP; Imidazolone; 2'-Deoxyinosine 5'-phosphate; P1,P3-Bis(5'-adenosyl) triphosphate; 5'-Benzoylphosphoadenosine; 5'-Butyrylphosphoinosine; 5-Hydroxyisourate; 5-Hydroxy-2-oxo-4-ureido-2,5-dihydro-1H-imidazole-5-carboxylate; 5-Carboxyamino-1-(5-phospho-D-ribosyl)imidazole; N6-Succino-2-amino-2'-deoxyadenylate; dZMP; dZDP; dZTP; 8-Hydroxyadenine; 2,8-Dihydroxyadenine

[Modules complete in this genome]
- De novo purine biosynthesis, PRPP + glutamine => IMP (M00048)
- Adenine ribonucleotide biosynthesis, IMP => ADP,ATP (M00049)
- Guanine ribonucleotide biosynthesis, IMP => GDP,GTP (M00050)
- Deoxyribonucleotide biosynthesis, ADP/GDP/CDP/UDP => dATP/dGTP/dCTP/dUTP (M00053)
- PRPP biosynthesis, ribose-5P => PRPP (M00005)

[Related pathways]
- Pentose phosphate pathway; Arginine biosynthesis; Alanine, aspartate and glutamate metabolism; Glycine, serine and threonine metabolism; Histidine metabolism; Glyoxylate and dicarboxylate metabolism; Thiamine metabolism; Riboflavin metabolism; Folate biosynthesis
